L-serine biosynthesis in Cohnella luojiensis

Class: Amino-acid biosynthesis. Proteins placed by automatic annotation (unreviewed entries).

Sub-pathway: L-serine from 3-phospho-D-glycerate
Step 1 of 3: phosphoglycerate dehydrogenase (EC 1.1.1.95); 2-oxoglutarate reductase (EC 1.1.1.399). Genes: E2980_04160 (A0A4Y8M3C4)
  (2R)-3-phosphoglycerate + NAD(+) = 3-phosphooxypyruvate + NADH + H(+) [RHEA:12641]
  (R)-2-hydroxyglutarate + NAD(+) = 2-oxoglutarate + NADH + H(+) [RHEA:49612]
Step 2 of 3: phosphoserine transaminase (EC 2.6.1.52). Genes: serC (E2980_22125, A0A4Y8LU86)
  O-phospho-L-serine + 2-oxoglutarate = 3-phosphooxypyruvate + L-glutamate [RHEA:14329]
  4-(phosphooxy)-L-threonine + 2-oxoglutarate = (R)-3-hydroxy-2-oxo-4-phosphooxybutanoate + L-glutamate [RHEA:16573]
